L-proline biosynthesis in Pyramidobacter porci

Class: Amino-acid biosynthesis. Proteins placed by automatic annotation (unreviewed entries).

Sub-pathway: L-glutamate 5-semialdehyde from L-glutamate
Step 1 of 2: glutamate 5-kinase (EC 2.7.2.11). Genes: proB (FYJ74_00295, A0A6L5YAI9)
  L-glutamate + ATP = L-glutamyl 5-phosphate + ADP [RHEA:14877]
Step 2 of 2: glutamate-5-semialdehyde dehydrogenase (EC 1.2.1.41). Genes: proA (FYJ74_00300, A0A6L5Y915)
  L-glutamate 5-semialdehyde + phosphate + NADP(+) = L-glutamyl 5-phosphate + NADPH + H(+) [RHEA:19541]

Sub-pathway: L-proline from L-glutamate 5-semialdehyde
Step 1 of 1: pyrroline-5-carboxylate reductase (EC 1.5.1.2). Genes: proC (FYJ74_09040, A0A6L5YDD2)
  L-proline + NADP(+) = (S)-1-pyrroline-5-carboxylate + NADPH + 2 H(+) [RHEA:14109]
  L-proline + NAD(+) = (S)-1-pyrroline-5-carboxylate + NADH + 2 H(+) [RHEA:14105]
